Regulon: Aradu.IM8YW targets
Species: Arachis duranensis
Database: PlantRegMap
Method: promoter scan with the factor's binding motif, no further support

Genes with the motif in their promoter (170):
Aradu.03D50, Aradu.0J322, Aradu.0T6EN, Aradu.0VP5J, Aradu.1TF3W, Aradu.1V6B6, Aradu.22J3X, Aradu.23XWK, Aradu.2MS4E, Aradu.2VA5N, Aradu.2WQ88, Aradu.2Y48Q, Aradu.32NUQ, Aradu.363KS, Aradu.365PU, Aradu.366AT, Aradu.399B1, Aradu.39BYP, Aradu.3D0ZZ, Aradu.3EB3W, Aradu.4M072, Aradu.4N3CI, Aradu.4SA7Z, Aradu.4T0IX, Aradu.4VE2K,
Aradu.50ZYK, Aradu.54QRR, Aradu.550LU, Aradu.55RTG, Aradu.5FP7Y, Aradu.5K56I, Aradu.60Z65, Aradu.666GT, Aradu.69I7S, Aradu.6A597, Aradu.6NR6S, Aradu.6V7BJ, Aradu.70AAJ, Aradu.70FH2, Aradu.73L3W, Aradu.77TME, Aradu.7HR5N, Aradu.7LR28, Aradu.7T8W5, Aradu.808LA, Aradu.80EGT, Aradu.8N9NJ, Aradu.94PJ0, Aradu.970W1, Aradu.9C6DQ,
Aradu.9K72K, Aradu.9QI8Z, Aradu.9W9CH, Aradu.A3A3K, Aradu.AZK05, Aradu.B27Q1, Aradu.BWB05, Aradu.CA28J, Aradu.CA6YX, Aradu.CII5A, Aradu.CTH9F, Aradu.DG44N, Aradu.DL649, Aradu.DSU2E, Aradu.DW7PG, Aradu.E2AL2, Aradu.E74TS, Aradu.E79J1, Aradu.EDA5Q, Aradu.EF2HR, Aradu.EL2Y2, Aradu.ELX6E, Aradu.F0USR, Aradu.F433U, Aradu.FBI2H,
Aradu.FD8M7, Aradu.FXD3B, Aradu.FZ1B7, Aradu.G1VBH, Aradu.G4MGJ, Aradu.G9RLQ, Aradu.GB0R9, Aradu.GT1TJ, Aradu.H5PVM, Aradu.HMU6L, Aradu.HSJ3A, Aradu.I9VXB, Aradu.IBB4A, Aradu.IF74P, Aradu.ILC9H, Aradu.INN7R, Aradu.IP6R3, Aradu.JA3W7, Aradu.JKK33, Aradu.JMP6M, Aradu.K5WF1, Aradu.K8F9G, Aradu.KG7TL, Aradu.L1B9Z, Aradu.L1U18,
Aradu.LGU7B, Aradu.LV2PM, Aradu.LYR4P, Aradu.M7KM9, Aradu.MIN9E, Aradu.MX1D6, Aradu.MYF6W, Aradu.N2YLU, Aradu.NF3TD, Aradu.NQ5JJ, Aradu.P0A8C, Aradu.P9LMQ, Aradu.P9YG3, Aradu.PE4CD, Aradu.PE7A6, Aradu.PFG5A, Aradu.Q5AP0, Aradu.QI7YM, Aradu.QIJ5B, Aradu.QU3LC, Aradu.QYU19, Aradu.RV0AJ, Aradu.S1JI9, Aradu.S4DK6, Aradu.S81DE,
Aradu.S9QT0, Aradu.SG4XX, Aradu.SN6SG, Aradu.SS7KH, Aradu.SU4AL, Aradu.T1G99, Aradu.T25QT, Aradu.TCH84, Aradu.TDN07, Aradu.TEL0Q, Aradu.TN7XF, Aradu.TQ8V3, Aradu.TSM0G, Aradu.TXX55, Aradu.U4EKF, Aradu.UMP3Z, Aradu.UT3S4, Aradu.UVZ0U, Aradu.V1JTR, Aradu.V1PLQ, Aradu.V5TGT, Aradu.VRG75, Aradu.VV7ST, Aradu.W4HT4, Aradu.W5Y6A,
Aradu.WKN7Q, Aradu.X00N6, Aradu.X4N5C, Aradu.X4X5G, Aradu.X5TRC, Aradu.X6CDT, Aradu.X6T6H, Aradu.XEJ5N, Aradu.YCB13, Aradu.YE5Q3, Aradu.YHL7U, Aradu.YMQ4S, Aradu.YRC2R, Aradu.YU18J, Aradu.Z0T7N, Aradu.Z9YF8, Aradu.ZJ2NT, Aradu.ZP29P, Aradu.ZQ977, Aradu.ZQ9PY
